MapMan bin: External stimuli response > pathogen > effector-triggered immunity (ETI) network
Species: Arabidopsis thaliana
Database: MapMan bin assignment (PLAZA 5.0)
Identifier: 26.9.2
Parent bin: External stimuli response > pathogen
Child terms with annotated genes: External stimuli response > pathogen > effector-triggered immunity (ETI) network > TNL-mediated effector-triggered immunity (92); External stimuli response > pathogen > effector-triggered immunity (ETI) network > RIN4-RPM1 immune signalling (5); External stimuli response > pathogen > effector-triggered immunity (ETI) network > regulatory protein (NDR1) (3); External stimuli response > pathogen > effector-triggered immunity (ETI) network > EDS1-PAD4/SAG101 signalling heterodimers (4); External stimuli response > pathogen > effector-triggered immunity (ETI) network > co-regulatory protein (RAR1) (1); External stimuli response > pathogen > effector-triggered immunity (ETI) network > immunity suppressor protein (SOBER/TIPSY) (2)

External stimuli response > pathogen > effector-triggered immunity (ETI) network > TNL-mediated effector-triggered immunity (92):
ADR1, ADR1-L1, ADR1-L2, ADR1-L3, AT1G09665, AT1G17615, AT1G27170, AT1G27180, AT1G31540, AT1G56520, AT1G56540, AT1G57630, AT1G57670, AT1G57830, AT1G57850, AT1G60320, AT1G63730, AT1G63740, AT1G63750, AT1G63860, AT1G63870, AT1G63880, AT1G66090, AT1G69550, AT1G72840,
AT1G72860, AT1G72900, AT1G72910, AT1G72920, AT1G72940, AT1G72950, AT2G03030, AT2G03300, AT2G14080, AT2G16870, AT2G20142, AT3G04210, AT3G04220, AT3G44400, AT3G44630, AT3G44670, AT4G04110, AT4G08450, AT4G09430, AT4G11170, AT4G12010, AT4G14370, AT4G16900, AT4G16920, AT4G16940,
AT4G16960, AT4G19510, AT4G19520, AT4G23515, AT5G11250, AT5G17680, AT5G17970, AT5G18350, AT5G18360, AT5G18370, AT5G22690, AT5G36930, AT5G38344, AT5G38850, AT5G41540, AT5G41550, AT5G41750, AT5G45060, AT5G45200, AT5G45220, AT5G46260, AT5G46270, AT5G46450, AT5G46490, AT5G46510,
AT5G46520, AT5G49140, AT5G51630, AT5G58120, AT5G66890, AT5G66900, AT5G66910, RLM1, RLM3, RPP1, RPP4, RPP5, RPS6, SNC1, TAO1, TIR, WRR4

External stimuli response > pathogen > effector-triggered immunity (ETI) network > RIN4-RPM1 immune signalling (5):
ABCF4, AT5G35580, RIN4, RIPK, RPM1

External stimuli response > pathogen > effector-triggered immunity (ETI) network > regulatory protein (NDR1) (3):
- AT3G20590 (Late embryogenesis abundant (LEA) hydroxyproline-rich glycoprotein family)
- AT3G20610 (non-race specific disease resistance protein)
- NDR1 (Late embryogenesis abundant (LEA) hydroxyproline-rich glycoprotein family)

External stimuli response > pathogen > effector-triggered immunity (ETI) network > EDS1-PAD4/SAG101 signalling heterodimers (4):
- AT3G48080 (alpha/beta-Hydrolases superfamily protein)
- EDS1 (alpha/beta-Hydrolases superfamily protein)
- PAD4 (alpha/beta-Hydrolases superfamily protein)
- SAG101 (senescence-associated gene 101)

External stimuli response > pathogen > effector-triggered immunity (ETI) network > co-regulatory protein (RAR1) (1):
PBS2

External stimuli response > pathogen > effector-triggered immunity (ETI) network > immunity suppressor protein (SOBER/TIPSY) (2):
- AT4G22305 (alpha/beta-Hydrolases superfamily protein)
- SOBER1 (carboxylesterase)
